# Nucleotide metabolism > purines > catabolism > ureidoglycolate amidohydrolase

Organism: Trochodendron aralioides
Source: MapMan bin assignment (PLAZA 5.0)

Genes assigned to this bin (1):
- TAR365G0225

Identifier: 6.1.5.10
Parent bin: Nucleotide metabolism > purines > catabolism
